Organism: Oryza punctata
Source: PlantRegMap (part 1 of 6)
Method: promoter scan with the factor's binding motif, no further support

Genes with the motif in their promoter (11876):
OPUNC01G33290, OPUNC09G14480, OPUNC11G10290, OPUNC05G12290, EPlOPUG00000003129, OPUNC01G32370, OPUNC02G01060, OPUNC02G31660, OPUNC06G22980, OPUNC02G19960, OPUNC09G10810, OPUNC09G11880, OPUNC06G22510, OPUNC08G19680, OPUNC11G01530, OPUNC03G06780, OPUNC03G28550, OPUNC06G01640, OPUNC09G11040, OPUNC05G20810, OPUNC01G19140, OPUNC01G08160, OPUNC07G12810, OPUNC03G17630, OPUNC07G10250,
OPUNC06G07340, OPUNC01G13040, OPUNC09G01200, OPUNC06G18550, OPUNC08G21340, OPUNC01G33760, OPUNC03G23020, OPUNC07G05520, OPUNC12G03090, OPUNC06G14130, OPUNC03G16610, OPUNC03G00170, OPUNC02G14480, OPUNC02G23260, OPUNC01G05350, OPUNC05G17660, OPUNC01G20540, OPUNC11G08630, OPUNC01G10880, OPUNC11G16240, OPUNC08G07750, OPUNC01G35960, OPUNC12G14750, OPUNC03G38390, OPUNC08G20150,
OPUNC06G04380, OPUNC08G21950, OPUNC04G03090, OPUNC03G13800, OPUNC04G26810, OPUNC01G40750, OPUNC06G09220, OPUNC01G42600, OPUNC02G29720, OPUNC04G08180, OPUNC11G08250, OPUNC09G13740, OPUNC06G03400, OPUNC08G17090, EPlOPUG00000004655, OPUNC12G16130, OPUNC03G38670, OPUNC05G09610, OPUNC03G27700, OPUNC09G01720, OPUNC07G00220, OPUNC03G33430, OPUNC03G15440, OPUNC10G15860, OPUNC10G13830,
OPUNC06G18540, OPUNC11G01310, OPUNC06G15730, OPUNC08G07660, OPUNC05G00810, OPUNC02G11310, OPUNC04G27760, EPlOPUG00000000208, OPUNC02G26270, OPUNC01G21860, OPUNC05G13050, OPUNC02G17930, OPUNC11G11520, OPUNC04G12570, OPUNC11G13570, OPUNC03G10080, OPUNC11G08070, OPUNC08G06660, OPUNC02G04680, EPlOPUG00000001466, OPUNC09G05100, OPUNC02G03410, OPUNC01G20560, OPUNC01G19800, OPUNC04G13890,
OPUNC04G16320, OPUNC04G23080, OPUNC03G36170, OPUNC12G13250, OPUNC03G11120, OPUNC04G18190, OPUNC02G17650, OPUNC04G12720, OPUNC05G07710, OPUNC01G41230, OPUNC07G17910, OPUNC06G01550, OPUNC09G17300, EPlOPUG00000002244, OPUNC10G15390, OPUNC03G12000, OPUNC04G05140, OPUNC11G10850, OPUNC04G26240, OPUNC01G32680, OPUNC02G11860, OPUNC02G00910, OPUNC03G33570, OPUNC10G17190, OPUNC07G03220,
OPUNC11G04150, OPUNC09G03800, OPUNC02G15980, OPUNC07G05960, OPUNC04G26860, OPUNC02G15550, OPUNC01G01130, OPUNC05G19710, OPUNC01G22780, OPUNC09G06630, OPUNC09G00400, OPUNC06G07820, EPlOPUG00000001915, OPUNC01G10450, OPUNC01G29710, OPUNC01G40680, OPUNC04G18910, OPUNC07G18450, OPUNC08G12830, OPUNC02G06730, OPUNC02G26780, OPUNC04G03010, OPUNC10G12160, OPUNC01G08960, OPUNC02G21040,
OPUNC11G10020, OPUNC01G33540, OPUNC03G02170, OPUNC01G39710, OPUNC06G04540, OPUNC04G00720, OPUNC04G08550, OPUNC11G03050, OPUNC03G04930, OPUNC06G24120, OPUNC02G20660, OPUNC08G02260, OPUNC06G19220, OPUNC06G22840, OPUNC05G00750, OPUNC07G25040, OPUNC06G11720, OPUNC02G13020, OPUNC07G18070, OPUNC12G17910, OPUNC02G35180, OPUNC07G03860, OPUNC03G36010, OPUNC11G03390, OPUNC12G07960,
OPUNC08G15320, OPUNC05G21090, OPUNC11G03070, OPUNC03G13810, OPUNC01G22680, OPUNC01G03670, OPUNC02G29390, OPUNC01G22890, OPUNC04G21080, OPUNC01G07920, OPUNC09G15520, OPUNC01G23200, OPUNC04G06830, OPUNC01G37000, OPUNC02G18840, OPUNC07G01570, OPUNC06G17430, OPUNC03G34750, OPUNC02G21410, OPUNC03G37650, OPUNC02G12940, OPUNC05G18780, OPUNC05G11170, OPUNC05G25520, OPUNC05G18370,
OPUNC05G04790, OPUNC11G02430, OPUNC02G16820, OPUNC10G02200, OPUNC11G11640, OPUNC05G08240, OPUNC07G15180, OPUNC01G35420, OPUNC07G16460, OPUNC01G41680, OPUNC08G18760, OPUNC02G18560, OPUNC02G08840, OPUNC03G34760, OPUNC03G33920, OPUNC06G03260, OPUNC04G28410, OPUNC07G08950, OPUNC03G20330, OPUNC08G05770, OPUNC07G01910, OPUNC02G10920, OPUNC03G22380, OPUNC09G14810, EPlOPUG00000003535,
OPUNC10G08220, OPUNC05G02400, OPUNC12G11820, OPUNC10G07060, OPUNC01G37640, OPUNC03G29820, OPUNC09G14450, OPUNC06G07890, OPUNC08G13020, OPUNC09G11430, OPUNC04G17120, OPUNC12G10440, OPUNC04G00540, OPUNC12G03590, OPUNC01G28980, OPUNC01G40940, OPUNC12G00140, OPUNC09G01860, OPUNC01G28840, OPUNC01G09820, OPUNC04G27120, OPUNC06G12160, OPUNC01G30390, OPUNC09G17670, OPUNC12G17090,
OPUNC08G06990, OPUNC03G29180, OPUNC08G16300, OPUNC10G07450, OPUNC05G24930, OPUNC03G34790, OPUNC02G24540, OPUNC06G14170, EPlOPUG00000003532, OPUNC03G16470, OPUNC01G14780, OPUNC03G00490, OPUNC03G28190, OPUNC01G06770, OPUNC02G14510, OPUNC03G04420, OPUNC05G02990, OPUNC12G13170, OPUNC08G14200, OPUNC04G09510, OPUNC01G21200, OPUNC04G04310, OPUNC10G08770, OPUNC09G04940, OPUNC01G23840,
OPUNC05G00130, OPUNC06G01530, OPUNC01G23670, OPUNC03G14230, OPUNC05G02980, OPUNC12G14610, OPUNC01G37420, OPUNC04G03060, OPUNC06G09300, OPUNC06G12050, OPUNC01G32050, OPUNC01G06410, OPUNC05G23820, OPUNC04G27980, OPUNC08G19960, OPUNC03G22180, OPUNC05G03080, OPUNC01G34610, OPUNC04G18530, OPUNC07G00900, OPUNC06G20880, OPUNC02G09500, OPUNC08G12460, OPUNC07G02080, OPUNC08G02500,
OPUNC02G05650, OPUNC03G36600, OPUNC01G23320, OPUNC05G20010, OPUNC05G17810, OPUNC04G08780, OPUNC11G02280, OPUNC02G03290, OPUNC11G12960, OPUNC03G34990, OPUNC06G08580, OPUNC04G03120, OPUNC07G25550, OPUNC05G15240, OPUNC01G06040, OPUNC06G13070, OPUNC03G31000, OPUNC08G16030, OPUNC02G05050, OPUNC07G15080, OPUNC03G30710, OPUNC02G06990, EPlOPUG00000000491, OPUNC01G41950, OPUNC09G16340,
OPUNC03G33280, OPUNC03G16580, OPUNC05G16940, OPUNC01G34350, OPUNC03G07120, OPUNC04G16280, OPUNC05G24580, OPUNC02G04340, OPUNC11G12900, OPUNC11G01390, OPUNC05G08000, OPUNC04G24520, OPUNC01G02420, OPUNC02G22480, OPUNC03G25310, OPUNC01G37170, OPUNC09G08590, OPUNC12G15100, OPUNC01G06100, EPlOPUG00000002085, OPUNC01G05360, OPUNC03G33440, OPUNC01G38300, OPUNC10G11380, OPUNC10G02330,
OPUNC04G04000, OPUNC04G00310, OPUNC08G07380, OPUNC02G02190, OPUNC11G08840, OPUNC03G28310, OPUNC11G11470, OPUNC06G15860, OPUNC01G25600, OPUNC08G19060, OPUNC04G28310, OPUNC03G29380, OPUNC10G07400, OPUNC02G02510, OPUNC03G13310, OPUNC06G13810, OPUNC09G09070, OPUNC06G09390, OPUNC02G23200, OPUNC06G09740, OPUNC01G34290, OPUNC06G09250, OPUNC03G12710, OPUNC12G05190, OPUNC01G14090,
OPUNC05G23020, OPUNC03G11890, OPUNC10G06250, OPUNC12G13880, OPUNC08G16410, OPUNC09G08890, OPUNC02G16400, OPUNC03G06770, OPUNC01G02030, OPUNC04G08400, OPUNC03G27010, OPUNC10G13260, OPUNC03G03350, OPUNC07G07780, OPUNC03G34740, OPUNC08G01890, OPUNC10G15350, OPUNC03G35510, OPUNC03G22780, OPUNC02G22540, OPUNC04G09010, OPUNC12G14910, OPUNC02G18630, OPUNC12G04180, OPUNC03G24610,
OPUNC09G06100, OPUNC01G01480, OPUNC07G08800, OPUNC02G18350, OPUNC11G02570, OPUNC10G00470, OPUNC10G01410, OPUNC01G22530, OPUNC02G19220, OPUNC04G09540, OPUNC06G05840, OPUNC07G06900, OPUNC03G08760, OPUNC04G24420, OPUNC04G05790, OPUNC09G08910, OPUNC10G11440, OPUNC05G19310, OPUNC08G02000, OPUNC03G01110, OPUNC01G06840, OPUNC07G15100, OPUNC05G02680, OPUNC05G20540, OPUNC11G07920,
OPUNC01G40990, OPUNC07G01510, OPUNC12G04490, OPUNC04G08330, OPUNC05G25330, OPUNC05G13940, OPUNC03G01540, OPUNC05G06690, OPUNC02G16960, OPUNC02G21100, OPUNC03G30930, OPUNC08G12000, OPUNC06G08390, OPUNC07G01710, OPUNC02G28420, OPUNC07G21310, OPUNC12G15110, OPUNC04G00560, OPUNC05G23830, OPUNC06G03910, OPUNC01G02720, OPUNC02G00700, OPUNC01G13060, OPUNC05G00260, OPUNC02G28070,
EPlOPUG00000000542, OPUNC06G24820, OPUNC06G03780, OPUNC10G01670, OPUNC11G08150, OPUNC03G10330, OPUNC09G09100, OPUNC02G02450, OPUNC06G15720, EPlOPUG00000001237, OPUNC05G02060, OPUNC02G22190, OPUNC09G18760, OPUNC08G03420, OPUNC03G17660, OPUNC03G08450, OPUNC06G10530, OPUNC09G13350, OPUNC02G21820, OPUNC10G07240, OPUNC07G25250, EPlOPUG00000001453, OPUNC06G06230, OPUNC12G11720, OPUNC01G26910,
OPUNC11G18860, OPUNC03G18750, OPUNC07G07600, OPUNC03G06910, OPUNC09G02510, OPUNC08G11810, OPUNC04G00380, OPUNC05G13900, OPUNC01G21440, EPlOPUG00000002578, OPUNC10G00270, OPUNC06G12400, OPUNC07G09660, OPUNC09G12950, OPUNC10G14630, OPUNC02G35650, OPUNC07G24400, OPUNC04G21300, OPUNC01G02280, OPUNC01G09000, OPUNC12G17540, OPUNC02G33070, OPUNC03G15780, OPUNC03G33050, OPUNC06G19810,
OPUNC10G14510, OPUNC03G26710, OPUNC06G02550, OPUNC08G03660, OPUNC01G25030, OPUNC06G07110, OPUNC06G07610, OPUNC06G08820, OPUNC12G04190, OPUNC12G01050, OPUNC12G01900, OPUNC02G18240, OPUNC01G37370, OPUNC10G07020, OPUNC02G17260, OPUNC02G24550, OPUNC09G12060, OPUNC10G15090, OPUNC07G07700, OPUNC05G07550, OPUNC07G20930, OPUNC04G27410, EPlOPUG00000002587, OPUNC12G16070, OPUNC04G17270,
OPUNC05G02920, OPUNC07G25340, OPUNC05G10760, OPUNC09G02380, OPUNC10G13400, EPlOPUG00000003991, OPUNC12G14490, OPUNC10G09590, OPUNC01G31580, OPUNC03G07090, OPUNC06G24750, OPUNC09G13970, OPUNC01G35310, OPUNC06G05480, OPUNC06G03230, OPUNC08G07990, OPUNC09G02050, OPUNC08G02170, OPUNC08G16040, OPUNC01G06560, OPUNC07G14530, OPUNC07G06020, OPUNC12G14780, OPUNC03G09630, OPUNC05G24970,
OPUNC05G02260, OPUNC08G10090, OPUNC04G26200, OPUNC05G10670, OPUNC07G20970, OPUNC02G18410, OPUNC05G12520, OPUNC06G18350, OPUNC02G32640, OPUNC09G16570, OPUNC10G17970, OPUNC02G31590, OPUNC01G42380, OPUNC07G24780, OPUNC01G10410, OPUNC08G05890, OPUNC09G13480, OPUNC03G04570, OPUNC06G16890, OPUNC04G22680, OPUNC02G23750, OPUNC02G18110, OPUNC03G08130, OPUNC02G12900, OPUNC03G00330,
OPUNC05G06080, OPUNC05G22730, OPUNC12G10050, OPUNC01G29440, OPUNC07G05650, OPUNC01G18760, OPUNC11G06560, OPUNC01G03580, OPUNC06G02660, OPUNC02G01580, OPUNC02G08580, OPUNC09G10060, OPUNC05G14110, OPUNC03G22330, OPUNC01G04580, OPUNC02G25360, EPlOPUG00000003188, OPUNC11G13440, OPUNC02G09120, OPUNC11G11760, OPUNC03G07940, OPUNC03G02660, OPUNC02G22110, OPUNC11G11900, OPUNC07G10630,
OPUNC03G20380, OPUNC04G16640, OPUNC02G01200, OPUNC07G23000, EPlOPUG00000002717, OPUNC10G11770, OPUNC06G19430, OPUNC03G26560, OPUNC07G18920, OPUNC07G03940, OPUNC11G04520, OPUNC10G08420, OPUNC02G00640, OPUNC02G30680, OPUNC01G04290, OPUNC05G18210, OPUNC03G18300, OPUNC03G38950, OPUNC08G05400, OPUNC07G21640, OPUNC01G21620, OPUNC02G11490, OPUNC06G22810, OPUNC10G04500, OPUNC01G38470,
OPUNC10G12540, OPUNC08G21320, OPUNC01G15940, OPUNC02G04390, OPUNC05G12540, OPUNC06G01200, OPUNC03G33370, OPUNC07G18120, OPUNC06G24180, OPUNC03G27090, OPUNC06G00160, OPUNC11G13230, OPUNC04G12260, OPUNC05G15280, OPUNC06G15780, OPUNC07G11640, OPUNC03G00940, OPUNC03G19870, OPUNC02G09360, OPUNC01G25900, OPUNC02G03500, EPlOPUG00000004717, OPUNC01G20530, OPUNC05G23050, OPUNC03G03700,
OPUNC04G17000, OPUNC07G20740, OPUNC06G08130, OPUNC01G21230, OPUNC05G20960, OPUNC04G26270, OPUNC02G04920, OPUNC07G00570, OPUNC07G04520, OPUNC05G17230, OPUNC02G00090, OPUNC11G13220, OPUNC12G18320, OPUNC12G11650, OPUNC11G01770, OPUNC01G14800, OPUNC12G13270, OPUNC08G14510, OPUNC02G26640, OPUNC10G10450, OPUNC04G27650, OPUNC01G24670, OPUNC01G41020, OPUNC06G08120, OPUNC09G09810,
OPUNC07G14870, OPUNC02G33430, OPUNC04G26510, OPUNC01G07530, OPUNC01G28890, OPUNC02G03720, OPUNC01G03960, OPUNC11G02040, OPUNC05G01640, OPUNC10G01960, OPUNC04G14680, OPUNC10G03880, OPUNC01G38020, EPlOPUG00000003633, OPUNC03G26490, OPUNC08G10050, OPUNC02G23840, OPUNC04G12950, OPUNC12G03410, OPUNC05G11780, OPUNC06G07050, OPUNC10G13410, OPUNC09G13320, OPUNC08G04960, OPUNC03G30220,
OPUNC01G33280, OPUNC08G03390, OPUNC07G19470, OPUNC02G12440, OPUNC07G02040, OPUNC01G18180, EPlOPUG00000000656, OPUNC01G05590, OPUNC04G11650, OPUNC07G16520, OPUNC08G01660, OPUNC03G33840, EPlOPUG00000001998, EPlOPUG00000003441, OPUNC01G09290, OPUNC01G44770, OPUNC01G34640, OPUNC08G04910, OPUNC06G12750, OPUNC08G06100, OPUNC12G04990, OPUNC08G01790, OPUNC06G02890, OPUNC05G14540, EPlOPUG00000002440,
OPUNC07G07980, OPUNC06G02690, OPUNC01G29930, OPUNC04G15660, OPUNC03G12480, OPUNC03G17810, OPUNC11G14720, OPUNC02G16190, OPUNC05G07180, OPUNC01G06280, OPUNC03G11680, OPUNC11G03940, OPUNC06G00380, OPUNC06G14890, OPUNC12G17920, OPUNC03G17790, OPUNC05G23440, OPUNC06G10700, OPUNC01G21120, OPUNC08G20550, OPUNC11G17130, OPUNC06G08420, OPUNC08G06600, OPUNC01G26640, OPUNC02G23000,
OPUNC01G00280, OPUNC07G06650, OPUNC05G11980, OPUNC07G19250, OPUNC01G24600, OPUNC05G14070, OPUNC09G16580, OPUNC12G00010, OPUNC05G08660, OPUNC02G08460, OPUNC12G08440, OPUNC02G05940, OPUNC08G03940, OPUNC10G02660, OPUNC01G40810, OPUNC01G41630, OPUNC11G04220, OPUNC01G15740, OPUNC06G01130, OPUNC06G16880, OPUNC06G09290, OPUNC02G33680, OPUNC12G03620, OPUNC07G22770, EPlOPUG00000004616,
OPUNC02G13550, OPUNC02G02760, OPUNC01G22300, OPUNC03G02730, OPUNC06G18740, EPlOPUG00000004736, OPUNC01G21380, OPUNC08G18260, OPUNC06G07940, OPUNC05G11950, OPUNC03G20430, OPUNC09G04950, OPUNC11G01250, OPUNC06G24530, OPUNC11G18740, OPUNC01G41170, OPUNC06G08340, OPUNC08G13830, OPUNC05G06050, OPUNC04G11250, OPUNC12G05920, OPUNC04G16410, OPUNC12G17400, OPUNC08G08370, OPUNC01G10340,
OPUNC06G13950, OPUNC06G20260, OPUNC06G09550, OPUNC08G21420, OPUNC07G04510, OPUNC09G09200, OPUNC04G08350, OPUNC04G23010, OPUNC06G19490, OPUNC11G13370, OPUNC05G04830, OPUNC10G10860, OPUNC01G44010, OPUNC04G21130, EPlOPUG00000003044, OPUNC09G16390, OPUNC04G02510, OPUNC06G08100, OPUNC02G14710, OPUNC10G12710, OPUNC08G18350, OPUNC03G01090, OPUNC01G23160, OPUNC04G02670, OPUNC09G16040,
OPUNC02G07170, OPUNC05G02100, OPUNC01G02670, OPUNC01G07880, OPUNC04G08090, OPUNC09G14970, OPUNC03G30860, OPUNC04G16250, OPUNC08G13200, OPUNC07G08760, OPUNC03G19530, OPUNC03G11650, OPUNC08G08250, OPUNC01G02940, OPUNC12G14800, OPUNC09G17140, OPUNC07G17000, OPUNC04G11440, OPUNC01G22700, OPUNC02G34660, OPUNC03G07920, OPUNC06G04590, OPUNC06G18520, OPUNC07G01410, OPUNC07G22100,
OPUNC10G11600, OPUNC03G06920, OPUNC02G35280, OPUNC01G14830, OPUNC06G07220, OPUNC05G22170, OPUNC02G25060, OPUNC02G18200, OPUNC11G01230, OPUNC08G13900, OPUNC06G21210, OPUNC10G17290, EPlOPUG00000000540, OPUNC08G03840, OPUNC01G10680, OPUNC04G19360, OPUNC01G18090, OPUNC05G03380, OPUNC08G04800, OPUNC07G25700, OPUNC03G00370, OPUNC05G02650, EPlOPUG00000004370, OPUNC01G29480, OPUNC01G32080,
OPUNC04G00700, OPUNC01G36300, OPUNC03G01080, OPUNC08G00150, OPUNC04G15970, OPUNC06G22400, EPlOPUG00000005005, EPlOPUG00000004508, OPUNC01G06720, OPUNC11G03340, OPUNC04G16680, OPUNC01G08560, OPUNC03G32810, OPUNC12G18190, OPUNC04G22910, OPUNC11G12650, OPUNC07G19140, OPUNC06G01710, OPUNC12G07520, OPUNC06G03110, OPUNC05G13400, OPUNC07G04500, OPUNC09G06810, OPUNC06G05540, OPUNC03G23260,
OPUNC03G07560, OPUNC08G03540, OPUNC10G16510, OPUNC08G14020, EPlOPUG00000000890, OPUNC04G15440, OPUNC01G39260, OPUNC06G13540, OPUNC11G07780, OPUNC05G16830, OPUNC01G30230, OPUNC02G29660, OPUNC06G03160, EPlOPUG00000001512, OPUNC02G05600, OPUNC02G11900, OPUNC05G07900, OPUNC07G17790, EPlOPUG00000002484, OPUNC11G13030, OPUNC02G09580, OPUNC08G13560, OPUNC03G35850, OPUNC02G09010, OPUNC08G16720,
OPUNC01G37150, OPUNC02G16350, OPUNC03G30070, OPUNC10G13100, OPUNC06G00200, OPUNC07G18170, OPUNC11G14040, OPUNC09G16290, OPUNC06G24450, OPUNC02G14520, OPUNC03G12370, OPUNC02G20780, OPUNC10G07690, OPUNC01G41290, OPUNC01G39110, OPUNC10G10390, OPUNC03G14200, OPUNC11G07680, OPUNC03G08340, OPUNC10G14550, OPUNC02G19360, OPUNC12G00340, OPUNC09G08960, OPUNC09G01730, OPUNC05G18750,
OPUNC01G22510, OPUNC01G40350, OPUNC04G26030, OPUNC10G09630, OPUNC11G15000, OPUNC02G32160, OPUNC08G09930, OPUNC11G12740, OPUNC05G23940, OPUNC01G13820, OPUNC10G16820, OPUNC04G07900, OPUNC12G03490, OPUNC05G04030, OPUNC07G20460, OPUNC02G16840, OPUNC08G05960, OPUNC10G17070, OPUNC05G12120, OPUNC06G24030, OPUNC07G11540, OPUNC12G10040, OPUNC06G07410, OPUNC02G05060, OPUNC02G15120,
OPUNC09G09720, OPUNC05G10310, OPUNC02G17660, OPUNC11G14560, OPUNC03G30610, OPUNC06G25120, OPUNC06G14800, OPUNC09G17020, OPUNC07G19490, OPUNC07G21850, OPUNC08G13890, OPUNC08G19710, OPUNC04G07150, OPUNC12G04550, OPUNC01G37120, OPUNC02G17450, OPUNC03G13130, OPUNC01G44160, OPUNC04G10990, OPUNC05G08260, OPUNC06G06820, OPUNC02G34010, OPUNC02G07000, OPUNC06G20380, EPlOPUG00000005092,
OPUNC01G08830, OPUNC02G01490, OPUNC08G14250, OPUNC11G07690, OPUNC01G08290, OPUNC10G01740, OPUNC06G12230, OPUNC09G04630, OPUNC04G06910, OPUNC06G21320, OPUNC11G08780, OPUNC07G12840, OPUNC03G28530, OPUNC01G35030, OPUNC04G04880, OPUNC02G01290, OPUNC11G12270, OPUNC01G16280, OPUNC01G09020, OPUNC05G06160, OPUNC02G09110, OPUNC01G14300, OPUNC06G05310, OPUNC03G36550, OPUNC11G07100,
OPUNC01G37300, OPUNC05G18720, OPUNC03G15860, OPUNC03G14190, OPUNC02G32060, OPUNC11G08920, OPUNC07G06100, OPUNC02G21480, OPUNC01G23180, OPUNC02G06050, OPUNC12G12350, OPUNC02G07210, OPUNC12G01830, OPUNC03G02500, OPUNC02G30160, OPUNC02G33560, OPUNC07G19760, OPUNC04G11910, OPUNC06G22110, OPUNC01G04990, OPUNC09G01050, OPUNC04G25690, OPUNC05G23350, EPlOPUG00000002059, OPUNC05G13380,
OPUNC07G02880, OPUNC08G17450, OPUNC12G04170, OPUNC03G00710, OPUNC09G10590, OPUNC01G42850, OPUNC09G18770, OPUNC03G12260, OPUNC07G18990, OPUNC04G13550, OPUNC01G02120, OPUNC05G01820, OPUNC08G08120, OPUNC11G06700, OPUNC01G41970, OPUNC03G02890, OPUNC02G22160, OPUNC02G33890, OPUNC04G07300, OPUNC07G22030, OPUNC06G18600, OPUNC08G11940, OPUNC08G16880, OPUNC01G25300, OPUNC03G03260,
OPUNC10G14430, OPUNC04G16600, OPUNC01G20580, OPUNC09G16620, OPUNC09G13210, OPUNC09G07930, OPUNC01G28440, OPUNC04G02160, OPUNC05G21150, OPUNC11G19460, OPUNC12G08950, OPUNC03G27000, OPUNC01G14070, OPUNC01G19070, OPUNC10G07280, OPUNC07G19910, OPUNC03G10630, OPUNC02G14990, OPUNC09G12450, OPUNC03G27530, OPUNC11G03960, OPUNC03G02270, OPUNC04G07080, OPUNC07G11530, OPUNC03G13730,
EPlOPUG00000001854, OPUNC05G17370, OPUNC01G36820, OPUNC06G14480, EPlOPUG00000000943, OPUNC12G17520, OPUNC08G15210, OPUNC03G32040, OPUNC02G26850, OPUNC01G05930, OPUNC11G03640, OPUNC02G28940, OPUNC08G16140, OPUNC01G13600, OPUNC06G05420, OPUNC04G21230, OPUNC04G25870, OPUNC03G32990, OPUNC11G12210, OPUNC02G24220, OPUNC09G06830, OPUNC07G12890, OPUNC02G33200, OPUNC03G37190, OPUNC03G35760,
OPUNC05G13640, OPUNC02G17040, OPUNC12G15430, OPUNC08G21550, OPUNC04G15060, OPUNC06G15210, OPUNC04G05640, OPUNC05G23040, OPUNC08G05660, OPUNC08G07410, OPUNC10G12550, OPUNC01G28720, OPUNC05G15350, OPUNC11G10160, OPUNC11G01780, OPUNC05G24300, OPUNC06G16840, OPUNC04G10860, OPUNC02G34690, OPUNC10G10410, OPUNC12G01890, OPUNC07G24270, OPUNC11G17800, OPUNC08G15200, OPUNC07G23370,
OPUNC05G05120, OPUNC06G15280, OPUNC12G02270, OPUNC07G19360, OPUNC04G26690, OPUNC07G13760, OPUNC09G14270, OPUNC12G10400, OPUNC05G21850, EPlOPUG00000001004, OPUNC03G33360, OPUNC02G17970, OPUNC07G22010, OPUNC02G31560, OPUNC01G30950, OPUNC04G17150, OPUNC05G10080, OPUNC06G25020, OPUNC02G08620, OPUNC06G03950, OPUNC04G24920, OPUNC07G07620, OPUNC05G07310, OPUNC08G17420, OPUNC02G02960,
OPUNC06G20990, OPUNC01G02950, OPUNC12G09200, OPUNC01G23310, OPUNC01G16380, OPUNC02G03080, OPUNC05G17950, OPUNC04G28520, OPUNC03G13780, OPUNC05G25160, OPUNC06G05740, OPUNC05G25190, OPUNC09G15000, OPUNC01G19080, EPlOPUG00000002549, OPUNC11G13020, OPUNC03G33260, OPUNC04G12480, OPUNC05G25790, OPUNC08G19660, OPUNC06G23920, OPUNC09G15210, OPUNC12G16940, OPUNC02G31500, OPUNC02G04140,
OPUNC09G17710, OPUNC02G06680, OPUNC09G05780, OPUNC02G34460, OPUNC10G13340, OPUNC08G13420, OPUNC10G17460, OPUNC05G14200, EPlOPUG00000002851, OPUNC02G23510, OPUNC02G24810, OPUNC06G20150, OPUNC06G17350, OPUNC07G03660, OPUNC09G02990, OPUNC01G15700, OPUNC04G21770, OPUNC11G20040, OPUNC04G04350, OPUNC11G14660, OPUNC11G17630, P26-2, OPUNC08G17490, OPUNC03G25460, OPUNC06G24660,
OPUNC03G04130, OPUNC07G06200, OPUNC12G15920, OPUNC07G10960, OPUNC07G07920, OPUNC08G04440, OPUNC09G13720, OPUNC02G10850, OPUNC08G16120, OPUNC12G13980, OPUNC09G06380, OPUNC09G11590, OPUNC10G03240, EPlOPUG00000003940, OPUNC01G02370, OPUNC12G04600, OPUNC03G11560, OPUNC11G07180, OPUNC01G39400, OPUNC02G34510, OPUNC06G03060, OPUNC02G21510, OPUNC02G28300, OPUNC12G18460, OPUNC04G08230,
OPUNC02G19400, OPUNC07G21500, OPUNC01G40850, OPUNC02G35500, OPUNC04G27190, OPUNC06G17950, OPUNC01G18740, OPUNC12G03880, OPUNC08G08690, OPUNC07G06330, OPUNC03G08160, OPUNC10G04690, OPUNC02G01240, OPUNC04G02170, OPUNC10G08520, OPUNC03G03430, OPUNC10G17900, OPUNC02G32810, OPUNC01G33160, OPUNC03G18210, OPUNC09G03350, OPUNC02G15840, OPUNC06G01600, OPUNC03G27640, OPUNC08G10210,
EPlOPUG00000002446, OPUNC05G24600, OPUNC06G23890, OPUNC04G27900, OPUNC01G37080, OPUNC04G23170, OPUNC03G34010, OPUNC03G21920, OPUNC07G21920, OPUNC11G17550, OPUNC05G06700, OPUNC10G11690, OPUNC02G23420, OPUNC03G31640, OPUNC03G18850, OPUNC03G32670, OPUNC03G36310, OPUNC06G07490, OPUNC06G00650, OPUNC10G02440, OPUNC03G00670, OPUNC05G22610, OPUNC06G06720, OPUNC09G10660, OPUNC10G17980,
OPUNC04G27290, OPUNC07G01750, OPUNC10G04830, OPUNC05G22630, OPUNC09G08950, OPUNC11G18730, OPUNC01G16820, OPUNC08G00430, OPUNC03G29250, OPUNC07G22720, OPUNC09G01800, OPUNC08G13300, OPUNC11G15770, OPUNC09G07900, OPUNC02G01350, OPUNC08G07140, OPUNC03G30390, OPUNC01G35920, OPUNC04G07730, OPUNC06G21700, OPUNC03G08670, OPUNC12G09620, OPUNC02G23930, OPUNC01G04860, OPUNC06G06800,
OPUNC01G07170, OPUNC07G18140, OPUNC09G07970, EPlOPUG00000004889, OPUNC03G32510, OPUNC07G21100, OPUNC02G00510, OPUNC07G19080, OPUNC02G12210, OPUNC10G13020, OPUNC11G06190, CYN, OPUNC09G01920, OPUNC08G09630, EPlOPUG00000001394, OPUNC03G06480, OPUNC01G24620, OPUNC06G13010, OPUNC02G33600, OPUNC02G34940, OPUNC01G01520, OPUNC10G12270, OPUNC02G32970, OPUNC11G00290, OPUNC04G01900,
OPUNC03G13660, OPUNC06G01780, OPUNC09G07950, OPUNC08G04690, OPUNC03G27890, OPUNC05G16650, OPUNC06G24100, OPUNC06G11140, OPUNC03G03450, OPUNC06G00810, OPUNC07G23800, OPUNC03G22740, OPUNC03G10970, OPUNC03G04810, OPUNC01G33730, OPUNC09G04260, OPUNC01G29310, OPUNC02G31000, OPUNC03G15890, OPUNC10G13590, OPUNC08G01190, OPUNC10G09580, OPUNC07G04760, OPUNC05G03250, OPUNC10G07230,
OPUNC02G07010, OPUNC10G09200, OPUNC02G05740, OPUNC04G24860, OPUNC07G22220, OPUNC03G08050, OPUNC12G12370, OPUNC01G37450, OPUNC04G06510, OPUNC12G06830, OPUNC04G21810, OPUNC03G37960, OPUNC03G10440, OPUNC11G04400, OPUNC03G00440, OPUNC09G10250, OPUNC12G10730, OPUNC02G24230, OPUNC09G03890, OPUNC12G04470, OPUNC09G08830, OPUNC10G10200, OPUNC03G31110, OPUNC08G13990, EPlOPUG00000000716,
OPUNC02G02040, OPUNC09G07540, OPUNC06G22280, OPUNC06G06290, OPUNC05G13320, OPUNC05G09160, OPUNC02G02890, OPUNC07G02300, OPUNC05G17380, OPUNC03G06510, OPUNC03G35680, OPUNC02G02870, OPUNC12G06220, OPUNC02G23540, OPUNC06G04570, OPUNC11G19260, OPUNC04G23450, OPUNC03G09040, OPUNC09G05460, OPUNC05G21160, OPUNC02G17210, OPUNC07G09700, OPUNC11G18700, OPUNC01G06540, OPUNC01G05830,
OPUNC05G00990, OPUNC12G16640, OPUNC03G35180, OPUNC03G02230, OPUNC07G12790, OPUNC03G19030, OPUNC04G08270, OPUNC06G02360, OPUNC01G00840, OPUNC01G23870, OPUNC02G06150, OPUNC04G01020, OPUNC10G03400, OPUNC01G41370, OPUNC02G00170, OPUNC06G14790, OPUNC01G29750, EPlOPUG00000002999, OPUNC03G32170, OPUNC03G34210, OPUNC01G20630, OPUNC02G18790, OPUNC03G32290, OPUNC02G09440, OPUNC02G02250,
OPUNC03G26180, OPUNC12G17580, OPUNC10G08510, OPUNC08G11690, OPUNC01G07590, OPUNC10G18020, OPUNC07G24870, OPUNC10G08540, OPUNC06G19780, OPUNC06G05250, EPlOPUG00000003899, OPUNC01G36580, OPUNC01G12570, OPUNC09G11600, OPUNC12G17180, OPUNC03G04010, OPUNC08G07720, OPUNC10G09420, OPUNC11G01900, OPUNC01G15910, OPUNC07G11070, OPUNC10G01180, OPUNC05G09590, OPUNC04G03740, EPlOPUG00000003683,
OPUNC01G05370, OPUNC08G16620, OPUNC08G16060, EPlOPUG00000003474, OPUNC01G29980, OPUNC12G14620, OPUNC05G05670, OPUNC06G04030, OPUNC08G20190, OPUNC01G39120, OPUNC06G11730, EPlOPUG00000004071, OPUNC03G31990, OPUNC03G02280, OPUNC08G01170, OPUNC06G23740, OPUNC02G12500, OPUNC10G10460, OPUNC10G04130, OPUNC10G08270, OPUNC07G17700, OPUNC10G14350, OPUNC03G13280, OPUNC05G01080, OPUNC04G06530,
OPUNC07G05970, OPUNC01G39750, OPUNC08G08950, OPUNC01G19320, OPUNC03G32970, EPlOPUG00000004664, OPUNC08G05260, OPUNC03G37240, OPUNC04G25650, OPUNC03G09090, OPUNC03G15600, OPUNC01G41270, OPUNC05G17120, OPUNC09G11680, OPUNC12G10380, OPUNC02G26570, OPUNC08G02090, OPUNC12G06020, OPUNC01G19040, OPUNC06G18060, OPUNC12G17500, OPUNC02G34770, OPUNC02G27440, OPUNC03G25970, OPUNC04G14380,
OPUNC08G19980, OPUNC08G07600, OPUNC05G17600, OPUNC04G11170, OPUNC02G35160, OPUNC07G15630, OPUNC02G11330, OPUNC05G00280, OPUNC05G03450, OPUNC03G32880, OPUNC07G15210, EPlOPUG00000002016, OPUNC12G04240, OPUNC01G42940, OPUNC02G09890, OPUNC12G09170, OPUNC10G02020, OPUNC08G08770, OPUNC04G19490, OPUNC05G22820, OPUNC02G20290, OPUNC11G17040, OPUNC12G00110, OPUNC02G25970, OPUNC02G18280,
OPUNC03G18820, OPUNC03G01510, OPUNC08G11020, OPUNC12G06330, OPUNC03G33060, OPUNC01G01250, OPUNC05G14300, OPUNC11G17580, OPUNC03G14760, OPUNC02G14000, OPUNC08G20580, OPUNC08G04710, OPUNC09G01850, OPUNC12G12840, OPUNC10G13680, OPUNC04G08440, OPUNC05G17970, OPUNC05G06620, OPUNC01G08670, OPUNC04G21100, OPUNC09G01170, OPUNC06G08440, OPUNC11G08490, EPlOPUG00000001878, OPUNC04G27830,
OPUNC04G11860, OPUNC04G15600, OPUNC04G18500, OPUNC09G03860, OPUNC02G20340, OPUNC06G09660, PFK, OPUNC10G17660, OPUNC05G22600, OPUNC07G00630, OPUNC01G25420, OPUNC05G12380, OPUNC01G25780, OPUNC10G09850, OPUNC06G15440, OPUNC01G34950, OPUNC06G21620, EPlOPUG00000001045, OPUNC07G18880, OPUNC11G12200, OPUNC08G02300, OPUNC10G03140, OPUNC03G24160, OPUNC01G08190, OPUNC09G08900,
OPUNC03G09070, OPUNC04G13450, OPUNC12G15870, OPUNC01G04660, OPUNC09G15860, OPUNC09G06680, OPUNC11G11680, OPUNC03G17110, OPUNC01G01120, OPUNC03G33530, OPUNC10G09700, OPUNC03G23280, OPUNC03G28460, OPUNC05G14690, OPUNC02G26500, OPUNC01G41720, OPUNC07G19590, OPUNC09G06290, OPUNC04G24970, OPUNC10G07650, OPUNC03G07690, OPUNC10G08240, OPUNC06G05430, OPUNC05G11740, OPUNC05G13810,
OPUNC07G13450, OPUNC03G29620, OPUNC03G27810, OPUNC01G27070, OPUNC04G17520, OPUNC12G16010, OPUNC02G25140, OPUNC03G13720, OPUNC10G10650, OPUNC01G10840, OPUNC06G04250, OPUNC08G00170, OPUNC07G06640, OPUNC02G07870, OPUNC02G30340, OPUNC03G08790, OPUNC02G09760, OPUNC08G19840, OPUNC10G04630, OPUNC03G31270, OPUNC02G00350, OPUNC01G35300, OPUNC07G02050, OPUNC04G10610, OPUNC01G00990,
OPUNC09G03640, OPUNC03G24450, OPUNC04G16880, OPUNC03G30250, OPUNC01G02820, OPUNC04G07390, OPUNC02G23070, OPUNC01G21180, OPUNC01G19060, OPUNC12G11850, OPUNC08G03150, OPUNC12G16860, OPUNC08G16600, OPUNC08G01820, OPUNC02G20090, OPUNC05G23280, OPUNC09G13910, OPUNC11G17380, OPUNC02G08690, OPUNC04G25680, OPUNC02G11410, OPUNC06G23750, OPUNC06G02340, OPUNC05G05960, OPUNC05G06390,
OPUNC09G13060, OPUNC01G10210, OPUNC05G09570, OPUNC01G41130, OPUNC10G01700, OPUNC01G18100, OPUNC01G31020, OPUNC04G04640, OPUNC04G04210, EPlOPUG00000000412, OPUNC01G15410, OPUNC10G18210, OPUNC09G10040, OPUNC07G25130, OPUNC03G29390, OPUNC06G04780, OPUNC06G21130, OPUNC06G25560, OPUNC12G15470, OPUNC07G12910, OPUNC07G19090, OPUNC01G10890, OPUNC03G15410, OPUNC03G27870, OPUNC05G16010,
OPUNC09G16270, OPUNC08G01740, OPUNC07G08420, OPUNC12G01090, EPlOPUG00000002684, OPUNC07G12400, OPUNC01G36500, OPUNC03G21630, OPUNC04G27750, OPUNC02G12550, OPUNC12G01690, OPUNC07G01980, OPUNC02G24320, OPUNC11G19990, OPUNC03G00640, OPUNC02G10110, OPUNC07G10820, OPUNC07G21160, OPUNC06G08960, OPUNC03G26090, OPUNC05G12250, OPUNC12G00830, OPUNC10G13540, OPUNC12G11530, OPUNC07G13640,
OPUNC07G25610, OPUNC03G28710, OPUNC10G16320, OPUNC04G23650, OPUNC04G21570, OPUNC12G15120, OPUNC03G34700, OPUNC07G17500, EPlOPUG00000002507, OPUNC04G18570, OPUNC04G11790, OPUNC02G31010, OPUNC03G28630, OPUNC03G05310, OPUNC07G19480, OPUNC04G27200, OPUNC10G07420, OPUNC02G35700, OPUNC08G00550, OPUNC01G21160, OPUNC03G02990, OPUNC02G20230, OPUNC04G09580, OPUNC08G02960, OPUNC06G01740,
OPUNC10G09340, OPUNC09G11150, OPUNC03G14530, OPUNC12G04750, OPUNC06G13980, OPUNC04G05160, OPUNC02G31290, OPUNC06G04090, OPUNC12G04400, OPUNC04G11320, EPlOPUG00000003778, OPUNC02G23130, OPUNC07G12100, OPUNC05G22510, OPUNC06G14440, OPUNC09G18270, OPUNC08G01150, OPUNC01G31330, OPUNC06G21300, OPUNC03G38470, OPUNC09G16170, OPUNC07G23430, OPUNC01G36000, OPUNC03G13900, OPUNC05G04360,
OPUNC06G02790, OPUNC07G08300, OPUNC05G24640, OPUNC02G01250, EPlOPUG00000002605, OPUNC10G17600, OPUNC10G02630, OPUNC07G00670, OPUNC04G13860, OPUNC02G30060, OPUNC02G19660, OPUNC06G06750, OPUNC10G07260, OPUNC05G14170, OPUNC07G19510, OPUNC07G23280, OPUNC08G07820, OPUNC08G11420, OPUNC04G04460, OPUNC08G17830, OPUNC10G13550, OPUNC04G23990, OPUNC09G13130, OPUNC04G06090, OPUNC04G21030,
OPUNC10G09380, OPUNC02G20520, OPUNC01G35400, OPUNC01G24590, OPUNC03G38370, OPUNC03G17180, OPUNC01G22440, OPUNC01G39020, OPUNC02G20570, OPUNC05G09380, OPUNC04G05580, OPUNC03G13290, OPUNC03G14430, OPUNC06G23150, OPUNC01G20890, OPUNC03G02590, OPUNC04G21970, OPUNC06G14460, OPUNC05G17860, OPUNC07G13460, OPUNC07G14930, OPUNC07G18160, OPUNC10G15050, OPUNC05G02140, OPUNC12G12850,
OPUNC03G10860, OPUNC10G08910, OPUNC03G32650, OPUNC05G10130, OPUNC02G34680, OPUNC08G09080, OPUNC02G31130, OPUNC10G08250, OPUNC05G01770, OPUNC02G01800, OPUNC11G04470, OPUNC02G02940, OPUNC05G21020, OPUNC10G13500, OPUNC05G02200, OPUNC01G14680, OPUNC08G18140, OPUNC09G02940, OPUNC10G02270, OPUNC03G36770, OPUNC02G05950, OPUNC02G09490, OPUNC02G06100, OPUNC04G04390, MED18,
OPUNC10G16210, OPUNC03G29710, EPlOPUG00000002849, OPUNC10G07610, OPUNC08G01230, OPUNC10G09620, OPUNC06G02190, OPUNC03G11370, OPUNC03G00820, OPUNC08G15430, OPUNC01G04060, OPUNC05G01650, OPUNC12G17140, OPUNC10G00510, OPUNC02G09700, OPUNC06G13520, OPUNC06G04640, OPUNC05G16430, OPUNC05G21220, OPUNC09G18110, OPUNC02G31930, OPUNC04G27550, OPUNC01G34660, OPUNC08G19540, OPUNC05G06190,
OPUNC07G19650, OPUNC02G15680, OPUNC07G05370, OPUNC06G13630, OPUNC10G08750, OPUNC03G18800, OPUNC12G17510, OPUNC03G04370, OPUNC03G25090, OPUNC03G14720, OPUNC03G10040, OPUNC06G08430, OPUNC03G09890, OPUNC06G13420, OPUNC06G16700, OPUNC10G11040, OPUNC03G27820, OPUNC02G16180, OPUNC03G01300, OPUNC05G07200, OPUNC02G15490, OPUNC08G12520, OPUNC08G17150, OPUNC03G38210, OPUNC06G14490,
OPUNC07G06140, OPUNC02G05400, OPUNC07G12580, OPUNC02G15910, OPUNC09G03120, OPUNC01G02220, EPlOPUG00000002840, OPUNC01G17450, OPUNC03G13650, OPUNC08G17130, OPUNC07G06890, OPUNC12G03210, OPUNC02G10490, OPUNC10G14710, OPUNC06G25870, OPUNC02G32930, OPUNC04G10270, OPUNC07G17740, OPUNC07G06480, OPUNC09G06460, OPUNC01G35430, OPUNC03G19960, OPUNC02G17120, OPUNC05G25590, OPUNC02G04210,
EPlOPUG00000003225, OPUNC04G04480, OPUNC03G18760, OPUNC08G12680, OPUNC11G15390, OPUNC02G02910, OPUNC02G20720, OPUNC01G27870, OPUNC01G43750, OPUNC01G31960, OPUNC01G31030, OPUNC03G15720, EPlOPUG00000003826, OPUNC02G18270, OPUNC08G04700, OPUNC02G31410, EPlOPUG00000002025, OPUNC01G18190, OPUNC08G05130, EPlOPUG00000001775, OPUNC01G26020, OPUNC04G24890, OPUNC03G22630, OPUNC07G24150, OPUNC12G00780,
OPUNC03G19090, OPUNC01G15670, OPUNC12G00160, OPUNC05G08070, OPUNC01G18880, OPUNC05G04590, OPUNC01G03240, OPUNC07G03040, OPUNC03G03020, EPlOPUG00000004557, OPUNC01G37890, OPUNC01G41710, OPUNC02G01510, OPUNC09G15370, OPUNC04G02020, OPUNC06G01480, OPUNC07G21470, OPUNC01G33230, OPUNC06G04820, OPUNC08G14920, OPUNC07G12950, OPUNC07G00980, OPUNC04G23270, OPUNC06G25340, OPUNC02G23960,
OPUNC03G16740, OPUNC07G01720, OPUNC07G09550, OPUNC06G19380, OPUNC10G17800, OPUNC03G16690, OPUNC01G08100, OPUNC08G09560, OPUNC07G07610, OPUNC01G24470, OPUNC09G15750, OPUNC01G37200, OPUNC11G20150, OPUNC05G25640, OPUNC07G07480, OPUNC10G10640, OPUNC01G12740, OPUNC12G13570, OPUNC01G21820, OPUNC07G09120, OPUNC06G24010, OPUNC07G18390, EPlOPUG00000004762, EPlOPUG00000000260, OPUNC04G17300

Regulon: OPUNC08G21890 targets
